Insulin secretion - Trichechus manatus latirostris (Florida manatee)
KEGG pathway tmu04911
Organism: Trichechus manatus latirostris (Florida manatee) (Eukaryotes > Animals > Mammals > other Eutheria)
Projected from a reference pathway through KEGG orthologs, so not all of it need apply to this organism.
Class: Organismal Systems > Endocrine system

Interactions and regulation (reference wiring, genes placed by orthology):
- ATP inhibits TRPM4 and ABCC8.
- Calcium cation activates CAMK2B group (CAMK2B, CAMK2D, CAMK2A, CAMK2G).
- GCG activates GLP1R.
- GLP1R activates GNAS/101348142 [GNAS].
- GNAS/101348142 [GNAS] activates ADCY1 group (ADCY1, ADCY2, ADCY3, ADCY4, ADCY5, ADCY6, ADCY7, ADCY8, ADCY9).
- ADCY1 group activates 3',5'-Cyclic AMP.
- 3',5'-Cyclic AMP activates PRKACB/PRKACA and RAPGEF4.
- PRKACB/PRKACA activates CREB1 group (CREB1, ATF2, ATF4, CREB3L1, CREB3L4, CREB3L2, CREB3, CREB3L3, CREB5, ATF6B), CACNA1C group (CACNA1C, CACNA1D, CACNA1F, CACNA1S), PDX1 and ITPR3.
- PRKACB/PRKACA inhibits ABCC8.
- PDX1 induces expression of INS.
- CREB1 group induces expression of INS.
- RAPGEF4 activates the complex of RIMS2 + PCLO and RYR2.
- RAPGEF4 inhibits ABCC8.
- The complex of RIMS2 + PCLO activates RAB3A.
- GIP activates GPR119.
- GPR119 activates GNAS/101348142 [GNAS].
- ADCYAP1 activates ADCYAP1R1.
- ADCYAP1R1 activates GNAS/101348142 [GNAS] and GNA11/101347192 [GNAQ].
- GNA11/101347192 [GNAQ] activates PLCB3 group (PLCB3, PLCB2, PLCB1, PLCB4).
- PLCB3 group activates D-myo-Inositol 1,4,5-trisphosphate and Diacylglycerol.
- D-myo-Inositol 1,4,5-trisphosphate activates ITPR3.
- Diacylglycerol activates PRKCA/PRKCB/PRKCG.
- CCK activates CCKAR.
- CCKAR activates GNA11/101347192 [GNAQ].
- Acetylcholine activates CHRM3.
- CHRM3 activates GNA11/101347192 [GNAQ].
- Fatty acid activates FFAR1.
- FFAR1 activates GNA11/101347192 [GNAQ].

Genes:
- FXYD2 (111822243): sodium/potassium-transporting ATPase subunit gamma [K01538]
- ATP1A3 (101345071): sodium/potassium-transporting ATPase subunit alpha-3 [K01539; EC 7.2.2.13]
- 101355408: sodium/potassium-transporting ATPase subunit alpha-2 [K01539; EC 7.2.2.13]
- 101361490: LOW QUALITY PROTEIN: sodium/potassium-transporting ATPase subunit alpha-4 [K01539; EC 7.2.2.13]
- ATP1A1 (101361788): sodium/potassium-transporting ATPase subunit alpha-1 [K01539; EC 7.2.2.13]
- ATP1B4 (101343098): protein ATP1B4 isoform X3 [K01540]
- ATP1B3 (101343204): sodium/potassium-transporting ATPase subunit beta-3 [K01540]
- ATP1B2 (101352110): sodium/potassium-transporting ATPase subunit beta-2 [K01540]
- ATP1B1 (101358687): sodium/potassium-transporting ATPase subunit beta-1 isoform X1 [K01540]
- PRKCA (101348250): protein kinase C alpha type isoform X2 [K02677; EC 2.7.11.13]
- CHRM3 (101349109): muscarinic acetylcholine receptor M3 [K04131]
- CCKAR (101359096): cholecystokinin receptor type A [K04194]
- FFAR1 (101347716): free fatty acid receptor 1 [K04325]
- PRKACB (101342638): cAMP-dependent protein kinase catalytic subunit beta isoform X1 [K04345; EC 2.7.11.11]
- PRKACA (101348995): cAMP-dependent protein kinase catalytic subunit alpha [K04345; EC 2.7.11.11]
- RAPGEF4 (101341572): rap guanine nucleotide exchange factor 4 [K04351]
- ATF4 (101345357): cyclic AMP-dependent transcription factor ATF-4 [K04374]
- ATF2 (101359884): cyclic AMP-dependent transcription factor ATF-2 [K04450]
- CAMK2B (101353082): calcium/calmodulin-dependent protein kinase (CaM kinase) II [K04515; EC 2.7.11.17]
- CAMK2D (101353435): calcium/calmodulin-dependent protein kinase (CaM kinase) II [K04515; EC 2.7.11.17]
- CAMK2A (101359224): calcium/calmodulin-dependent protein kinase (CaM kinase) II [K04515; EC 2.7.11.17]
- CAMK2G (101361961): calcium/calmodulin-dependent protein kinase (CaM kinase) II [K04515; EC 2.7.11.17]
- INS (101346705): insulin [K04526]
- STX1A (101361620): syntaxin-1A [K04560]
- GLP1R (101354433): glucagon-like peptide 1 receptor [K04581]
- ADCYAP1R1 (101347453): pituitary adenylate cyclase-activating polypeptide type I receptor isoform X1 [K04587]
- 101348142: guanine nucleotide-binding protein G(s) subunit alpha [K04632]
- GNAS (101361837): guanine nucleotide-binding protein G(s) subunit alpha [K04632]
- 101347192: guanine nucleotide-binding protein G(q) subunit alpha [K04634]
- GNA11 (101345890): guanine nucleotide-binding protein subunit alpha-11 [K04635]
- CACNA1C (101360945): voltage-dependent L-type calcium channel subunit alpha-1C isoform X1 [K04850]
- CACNA1D (101357085): voltage-dependent L-type calcium channel subunit alpha-1D isoform X1 [K04851]
- CACNA1F (101340818): voltage-dependent L-type calcium channel subunit alpha-1F isoform X1 [K04853]
- CACNA1S (101343945): voltage-dependent L-type calcium channel subunit alpha-1S [K04857]
- KCNMA1 (101341595): calcium-activated potassium channel subunit alpha-1 isoform X1 [K04936]
- KCNMB1 (101357018): calcium-activated potassium channel subunit beta-1 [K04937]
- KCNMB2 (101347532): calcium-activated potassium channel subunit beta-2 [K04938]
- KCNMB3 (101346596): LOW QUALITY PROTEIN: calcium-activated potassium channel subunit beta-3 [K04939]
- KCNMB4 (101352404): calcium-activated potassium channel subunit beta-4 [K04941]
- KCNN1 (101344491): small conductance calcium-activated potassium channel protein 1 [K04942]
- KCNN2 (101360667): small conductance calcium-activated potassium channel protein 2 isoform X1 [K04943]
- KCNN3 (101359326): small conductance calcium-activated potassium channel protein 3 isoform X1 [K04944]
- KCNN4 (101351974): intermediate conductance calcium-activated potassium channel protein 4 [K04945]
- ITPR3 (101354392): inositol 1,4,5-trisphosphate receptor type 3 [K04960]
- RYR2 (101346209): ryanodine receptor 2 [K04962]
- TRPM4 (101354438): transient receptor potential cation channel subfamily M member 4 [K04979]
- KCNJ11 (101358977): ATP-sensitive inward rectifier potassium channel 11 isoform X1 [K05004]
- ABCC8 (101359595): ATP-binding cassette sub-family C member 8 isoform X2 [K05032]
- CCK (101353697): cholecystokinin [K05226]
- GIP (101354511): gastric inhibitory polypeptide [K05258]
- GCG (101340703): glucagon [K05259]
- ADCYAP1 (101344270): pituitary adenylate cyclase-activating polypeptide [K05262]
- PLCB3 (101344242): 1-phosphatidylinositol 4,5-bisphosphate phosphodiesterase beta-3 [K05858; EC 3.1.4.11]
- PLCB2 (101349967): 1-phosphatidylinositol 4,5-bisphosphate phosphodiesterase beta-2 isoform X1 [K05858; EC 3.1.4.11]
- PLCB1 (101352296): 1-phosphatidylinositol 4,5-bisphosphate phosphodiesterase beta-1 isoform X1 [K05858; EC 3.1.4.11]
- PLCB4 (101361375): 1-phosphatidylinositol 4,5-bisphosphate phosphodiesterase beta-4 [K05858; EC 3.1.4.11]
- CREB1 (101356881): cyclic AMP-responsive element-binding protein 1 isoform X1 [K05870]
- SLC2A1 (101346113): solute carrier family 2, facilitated glucose transporter member 1 [K07299]
- SLC2A2 (101356489): solute carrier family 2, facilitated glucose transporter member 2 [K07593]
- PDX1 (101351262): pancreas/duodenum homeobox protein 1 [K07594]
- RAB3A (101343280): ras-related protein Rab-3A [K07882]
- ADCY1 (101354868): adenylate cyclase 1 [K08041; EC 4.6.1.1]
- ADCY2 (101360334): adenylate cyclase 2 [K08042; EC 4.6.1.1]
- ADCY3 (101349290): adenylate cyclase 3 [K08043; EC 4.6.1.1]
- ADCY4 (101350438): adenylate cyclase 4 [K08044; EC 4.6.1.1]
- ADCY5 (101346041): adenylate cyclase 5 [K08045; EC 4.6.1.1]
- ADCY6 (101349243): adenylate cyclase 6 [K08046; EC 4.6.1.1]
- ADCY7 (101341715): adenylate cyclase 7 [K08047; EC 4.6.1.1]
- ADCY8 (101350704): adenylate cyclase 8 [K08048; EC 4.6.1.1]
- ADCY9 (101344705): adenylate cyclase 9 [K08049; EC 4.6.1.1]
- GPR119 (101353318): glucose-dependent insulinotropic receptor [K08424]
- CREB5 (101345798): cyclic AMP-responsive element-binding protein 5 isoform X1 [K09047]
- CREB3L1 (101344076): cyclic AMP-responsive element-binding protein 3-like protein 1 [K09048]
- CREB3L4 (101344337): cyclic AMP-responsive element-binding protein 3-like protein 4 [K09048]
- CREB3L2 (101349137): cyclic AMP-responsive element-binding protein 3-like protein 2 [K09048]
- CREB3 (101352607): cyclic AMP-responsive element-binding protein 3 [K09048]
- CREB3L3 (101355964): cyclic AMP-responsive element-binding protein 3-like protein 3 [K09048]
- ATF6B (101359783): cyclic AMP-dependent transcription factor ATF-6 beta [K09049]
- GCK (101346854): glucokinase [K12407; EC 2.7.1.2]
- VAMP2 (101347499): vesicle-associated membrane protein 2 isoform X2 [K13504]
- RIMS2 (101346965): regulating synaptic membrane exocytosis protein 2 isoform X4 [K15297]
- PCLO (101345472): protein piccolo [K16882]
- SNAP25 (101353255): synaptosomal-associated protein 25 isoform X1 [K18211]
- PRKCB (101356454): classical protein kinase C beta type [K19662; EC 2.7.11.13]
- PRKCG (101351254): classical protein kinase C gamma type [K19663; EC 2.7.11.13]
